Organism: Pseudomonas mangrovi. Proteins placed by automatic annotation (unreviewed entries).

Member. Genes: DBO85_02765 (A0A2T5PE94)
  apo-[peptidyl-carrier protein] + CoA = holo-[peptidyl-carrier protein] + adenosine 3',5'-bisphosphate + H(+) [RHEA:46228]
  apo-[aryl-carrier protein] + CoA = holo-[aryl-carrier protein] + adenosine 3',5'-bisphosphate + H(+) [RHEA:48404]

Pathway: enterobactin biosynthesis (siderophore biosynthesis) in Pseudomonas mangrovi.
